One subsystem of AGORA2 Micrococcus luteus RIT304, a genome-scale metabolic model of Micrococcus luteus RIT304, version 2.01: 16 reactions and 12 genes.
Reactions are grouped by the subsystem they have in other AGORA2 strains.

1. aconitase (half-reaction A, Citrate hydro-lyase), EC 4.2.1.3
   Citrate ⇌ cis-Aconitate + H2O  (cytoplasm)
   Genes: Micrococcus_luteus_RIT304__.RAST.CDS.319 and Micrococcus_luteus_RIT304__.RAST.CDS.319
   MetaNetX MNXR443

2. aconitase (half-reaction B, Isocitrate hydro-lyase), EC 4.2.1.3
   cis-Aconitate + H2O ⇌ Isocitrate  (cytoplasm)
   Genes: Micrococcus_luteus_RIT304__.RAST.CDS.319 and Micrococcus_luteus_RIT304__.RAST.CDS.319
   MetaNetX MNXR30609

3. Isocitrate lyase, EC 4.1.3.1
   Isocitrate → glyoxylate + Succinate  (cytoplasm)
   Genes: Micrococcus_luteus_RIT304__.RAST.CDS.2176
   MetaNetX MNXR31733

4. succinate dehydrogenase, EC 1.3.5.2
   FAD + Succinate ⇌ FADH2 + Fumarate  (cytoplasm)
   Genes: Micrococcus_luteus_RIT304__.RAST.CDS.1749 or Micrococcus_luteus_RIT304__.RAST.CDS.1748 or (unknown gene and Micrococcus_luteus_RIT304__.RAST.CDS.1747 and Micrococcus_luteus_RIT304__.RAST.CDS.1746)
   MetaNetX MNXR82874

5. fumarate reductase, EC 1.3.99.1
   Fumarate + Menaquinol 8 → Menaquinone 8 + Succinate  (cytoplasm)
   Genes: Micrococcus_luteus_RIT304__.RAST.CDS.1747 or unknown genes and Micrococcus_luteus_RIT304__.RAST.CDS.1748 and unknown gene and Micrococcus_luteus_RIT304__.RAST.CDS.1749 and unknown gene) or (Micrococcus_luteus_RIT304__.RAST.CDS.1747 and Micrococcus_luteus_RIT304__.RAST.CDS.1746)
   MetaNetX MNXR26704

6. Malate dehydrogenase (menaquinone 8 as acceptor), EC 1.1.5.4
   L-malate + Menaquinone 8 → Menaquinol 8 + Oxaloacetate  (cytoplasm)
   Genes: Micrococcus_luteus_RIT304__.RAST.CDS.966
   MetaNetX MNXR26688

7. Malate Dehydrogenase, EC 1.1.1.299, 1.1.1.37
   L-malate + NAD+ ⇌ H+ + NADH + Oxaloacetate  (cytoplasm)
   Genes: Micrococcus_luteus_RIT304__.RAST.CDS.377
   Rhea 21435; KEGG R00342; MetaNetX MNXR101439

8. Oxaloacetate synthase, reversible, EC 2.3.3.1, 2.3.3.3, 4.1.3.7
   Citrate + CoA + H+ ⇌ Acetyl-CoA + H2O + Oxaloacetate  (cytoplasm)
   Genes: Micrococcus_luteus_RIT304__.RAST.CDS.1361
   MetaNetX MNXR1298

9. succinate dehydrogenase (irreversible), EC 1.3.5.2
   Ubiquinone-8 + Succinate → Fumarate + Ubiquinol-8  (cytoplasm)
   Genes: Micrococcus_luteus_RIT304__.RAST.CDS.1747 or (unknown gene and Micrococcus_luteus_RIT304__.RAST.CDS.1749 and Micrococcus_luteus_RIT304__.RAST.CDS.1748 and unknown genes or (Micrococcus_luteus_RIT304__.RAST.CDS.1746 and Micrococcus_luteus_RIT304__.RAST.CDS.1747)
   MetaNetX MNXR69008

10. fumarate reductase, EC 1.3.99.1
   2-Demethylmenaquinol 8 + Fumarate → 2-Demethylmenaquinone 8 + Succinate  (cytoplasm)
   Genes: Micrococcus_luteus_RIT304__.RAST.CDS.1747 or (Micrococcus_luteus_RIT304__.RAST.CDS.1749 and unknown genes and Micrococcus_luteus_RIT304__.RAST.CDS.1748) or (Micrococcus_luteus_RIT304__.RAST.CDS.1747 and Micrococcus_luteus_RIT304__.RAST.CDS.1746)
   MetaNetX MNXR69006

11. succinyl-CoA synthetase (ADP-forming), EC 6.2.1.5
   ATP + CoA + Succinate ⇌ ADP + phosphate + Succinyl-CoA  (cytoplasm)
   Genes: Micrococcus_luteus_RIT304__.RAST.CDS.1687 and Micrococcus_luteus_RIT304__.RAST.CDS.1686
   MetaNetX MNXR4958

12. fumarate reductase, EC 1.3.99.1
   Fumarate + Ubiquinol-8 → Ubiquinone-8 + Succinate  (cytoplasm)

13. Fumarase, EC 4.2.1.2
   Fumarate + H2O ⇌ L-malate  (cytoplasm)
   Genes: Micrococcus_luteus_RIT304__.RAST.CDS.335
   Rhea 12463; KEGG R01082; MetaNetX MNXR99705

14. (S)-Malate:FAD oxidoreductase, irreversible
   FAD + L-malate → FADH2 + Oxaloacetate  (cytoplasm)
   Genes: Micrococcus_luteus_RIT304__.RAST.CDS.966

15. Malate dehydrogenase (ubiquinone 8 as acceptor), EC 1.1.5.4
   L-malate + Ubiquinone-8 → Oxaloacetate + Ubiquinol-8  (cytoplasm)
   Genes: Micrococcus_luteus_RIT304__.RAST.CDS.966
   MetaNetX MNXR69427

16. succinate dehyrdogenase, EC 1.3.99.1
   FADH2 + Ubiquinone-8 ⇌ FAD + Ubiquinol-8  (cytoplasm)
   Genes: (Micrococcus_luteus_RIT304__.RAST.CDS.1747 and Micrococcus_luteus_RIT304__.RAST.CDS.1746) or Micrococcus_luteus_RIT304__.RAST.CDS.1749 or Micrococcus_luteus_RIT304__.RAST.CDS.1748
   MetaNetX MNXR84240

Genes: Micrococcus_luteus_RIT304__.RAST.CDS.319, Micrococcus_luteus_RIT304__.RAST.CDS.1747, Micrococcus_luteus_RIT304__.RAST.CDS.1748, Micrococcus_luteus_RIT304__.RAST.CDS.1749, Micrococcus_luteus_RIT304__.RAST.CDS.1746, Micrococcus_luteus_RIT304__.RAST.CDS.335, Micrococcus_luteus_RIT304__.RAST.CDS.2176, Micrococcus_luteus_RIT304__.RAST.CDS.966, Micrococcus_luteus_RIT304__.RAST.CDS.377, Micrococcus_luteus_RIT304__.RAST.CDS.1361, Micrococcus_luteus_RIT304__.RAST.CDS.1687, Micrococcus_luteus_RIT304__.RAST.CDS.1686

Subsystem: Citric acid cycle